RHO GTPases Activate Rhotekin and Rhophilins

Organism: Gallus gallus
Source: Reactome R-GGA-5666185

Inferred computationally, by protein orthology, from the curated human pathway; names of forms and residue numbers follow that pathway's proteins.

Evidence (PubMed): 12473120, 15480428, 15504364, 22228765, 10873388, 10940294, 8662891, 10591629, 16007136, 12221077, 17546647, 8571126, 16979770

Parent pathway: RHO GTPase Effectors

Steps:

1. RHOA:GTP binds RHPN1 or RHPN2
RHOA:GTP [plasma membrane] + RHPN1,RHPN2 [cytosol] → RHOA:GTP:RHPN1,RHPN2 [plasma membrane]
Where:
  RHOA:GTP = complex of GTP, RHOA
  RHPN1,RHPN2 = any of RHPN1, RHPN2
  RHOA:GTP:RHPN1,RHPN2 = complex of RHOA:GTP, RHPN1,RHPN2
Evidence (PubMed): 12221077, 8571126

Members (3): RHOA, RHPN1, RHPN2